# Protein biosynthesis > ribosome biogenesis > large ribosomal subunit (LSU) > LSU proteome > component RPL24

Organism: Populus trichocarpa
Source: MapMan bin assignment (PLAZA 5.0)

Genes assigned to this bin (2):
- LOC18097984 (probable ribosome biogenesis protein RLP24)
- LOC7478624 (probable ribosome biogenesis protein RLP24)

Identifier: 17.1.2.1.25
Parent bin: Protein biosynthesis > ribosome biogenesis > large ribosomal subunit (LSU) > LSU proteome
